Valine, leucine and isoleucine biosynthesis - Primulina huaijiensis
KEGG pathway phua00290
Organism: Primulina huaijiensis (Eukaryotes > Plants > Eudicots > African violet family)
Genes are placed on KEGG's reference pathway by orthology. The organism may not use every step.
Only part of this genome's gene assignments is listed here.
Class: Metabolism > Amino acid metabolism

Valine/isoleucine biosynthesis, pyruvate => valine / 2-oxobutanoate => isoleucine (module M00019, complete in this genome):
Step 1: Pyruvate => (S)-2-Acetolactate. (S)-2-Acetolactate + CO2 <=> 2 Pyruvate (R00226, EC 2.2.1.6). Catalysed by acetolactate synthase I/II/III large subunit: 140991108; acetolactate synthase I/III small subunit: 140967568.
Step 2: (S)-2-Acetolactate <=> 3-Hydroxy-3-methyl-2-oxobutanoic acid (R05071, EC 1.1.1.86). Catalysed by ketol-acid reductoisomerase: 140967394, 140987816.
Step 3: 3-Hydroxy-3-methyl-2-oxobutanoic acid <=> (R)-2,3-Dihydroxy-3-methylbutanoate. (R)-2,3-Dihydroxy-3-methylbutanoate + NADP+ <=> 3-Hydroxy-3-methyl-2-oxobutanoic acid + NADPH + H+ (R04440, EC 1.1.1.86). Catalysed by ketol-acid reductoisomerase: 140967394, 140987816.
* Alternative to steps 2-3: (S)-2-Acetolactate => (R)-2,3-Dihydroxy-3-methylbutanoate. (R)-2,3-Dihydroxy-3-methylbutanoate + NADP+ <=> (S)-2-Acetolactate + NADPH + H+ (R04439, EC 1.1.1.86). Catalysed by ketol-acid reductoisomerase: 140967394, 140987816.
Step 4: (R)-2,3-Dihydroxy-3-methylbutanoate => 3-Methyl-2-oxobutanoic acid. (R)-2,3-Dihydroxy-3-methylbutanoate <=> 3-Methyl-2-oxobutanoic acid + H2O (R04441, EC 4.2.1.9). Catalysed by dihydroxy-acid dehydratase: 140984998.
Step 5: 3-Methyl-2-oxobutanoic acid => L-Valine. L-Valine + 2-Oxoglutarate <=> 3-Methyl-2-oxobutanoic acid + L-Glutamate (R01214, EC 2.6.1.42). Catalysed by branched-chain amino acid aminotransferase: 140965416, 140974333, 140976249.
Step 6: New starting compound: 2-Oxobutanoate => (S)-2-Aceto-2-hydroxybutanoate. Pyruvate + 2-Oxobutanoate <=> (S)-2-Aceto-2-hydroxybutanoate + CO2 (R08648, EC 2.2.1.6). Catalysed by acetolactate synthase I/II/III large subunit: 140991108; acetolactate synthase I/III small subunit: 140967568.
Step 7: (S)-2-Aceto-2-hydroxybutanoate <=> (R)-3-Hydroxy-3-methyl-2-oxopentanoate (R05069, EC 1.1.1.86). Catalysed by ketol-acid reductoisomerase: 140967394, 140987816.
Step 8: (R)-3-Hydroxy-3-methyl-2-oxopentanoate <=> (R)-2,3-Dihydroxy-3-methylpentanoate. (R)-2,3-Dihydroxy-3-methylpentanoate + NADP+ <=> (R)-3-Hydroxy-3-methyl-2-oxopentanoate + NADPH + H+ (R05068, EC 1.1.1.86). Catalysed by ketol-acid reductoisomerase: 140967394, 140987816.
Step 9: (R)-2,3-Dihydroxy-3-methylpentanoate => (S)-3-Methyl-2-oxopentanoic acid. (R)-2,3-Dihydroxy-3-methylpentanoate <=> (S)-3-Methyl-2-oxopentanoic acid + H2O (R05070, EC 4.2.1.9). Catalysed by dihydroxy-acid dehydratase: 140984998.
Step 10: (S)-3-Methyl-2-oxopentanoic acid => L-Isoleucine. L-Isoleucine + 2-Oxoglutarate <=> (S)-3-Methyl-2-oxopentanoic acid + L-Glutamate (R02199, EC 2.6.1.42). Catalysed by branched-chain amino acid aminotransferase: 140965416, 140974333, 140976249.

Leucine biosynthesis, 2-oxoisovalerate => 2-oxoisocaproate (module M00432, partly present):
Step 1: 3-Methyl-2-oxobutanoic acid + Acetyl-CoA => alpha-Isopropylmalate. alpha-Isopropylmalate + CoA <=> Acetyl-CoA + 3-Methyl-2-oxobutanoic acid + H2O (R01213, EC 2.3.3.13). Catalysed by 2-isopropylmalate synthase: 140966913.
Step 2: alpha-Isopropylmalate <=> (2R,3S)-3-Isopropylmalate. alpha-Isopropylmalate <=> 2-Isopropylmaleate + H2O (R03968, EC 4.2.1.33). Catalysed by 3-isopropylmalate/(R)-2-methylmalate dehydratase large subunit: 140970235, 140984616. Then: (2R,3S)-3-Isopropylmalate <=> 2-Isopropylmaleate + H2O (R04001, EC 4.2.1.33). Catalysed by 3-isopropylmalate/(R)-2-methylmalate dehydratase large subunit: 140970235, 140984616.
Step 3: (2R,3S)-3-Isopropylmalate => 4-Methyl-2-oxopentanoate. (2R,3S)-3-Isopropylmalate + NAD+ <=> (2S)-2-Isopropyl-3-oxosuccinate + NADH + H+ (R04426, EC 1.1.1.85). Catalysed by 3-isopropylmalate dehydrogenase: 140976507. Then: 4-Methyl-2-oxopentanoate + CO2 <=> (2S)-2-Isopropyl-3-oxosuccinate (R01652). Non-enzymatic.

Further reactions:
* L-Threonine => 2-Oxobutanoate. L-Threonine <=> 2-Oxobutanoate + Ammonia (R00996, EC 4.3.1.19). Catalysed by threonine dehydratase: 140969307, 140971202, 140991841.
* (R)-2-Methylmalate => 2-Methylmaleate. (R)-2-Methylmalate <=> 2-Methylmaleate + H2O (R03896, EC 4.2.1.35). Catalysed by 3-isopropylmalate/(R)-2-methylmalate dehydratase large subunit: 140970235, 140984616.
* 2-Methylmaleate => D-erythro-3-Methylmalate. 2-Methylmaleate + H2O <=> D-erythro-3-Methylmalate (R03898, EC 4.2.1.35). Catalysed by 3-isopropylmalate/(R)-2-methylmalate dehydratase large subunit: 140970235, 140984616.
* D-erythro-3-Methylmalate => 2-Oxobutanoate. 2-Oxobutanoate + CO2 + NADH + H+ <=> D-erythro-3-Methylmalate + NAD+ (R00994, EC 1.1.1.85). Catalysed by 3-isopropylmalate dehydrogenase: 140976507.
* L-Leucine <=> 4-Methyl-2-oxopentanoate. L-Leucine + 2-Oxoglutarate <=> 4-Methyl-2-oxopentanoate + L-Glutamate (R01090, EC 2.6.1.42). Catalysed by branched-chain amino acid aminotransferase: 140965416, 140974333, 140976249.

Modules complete in this genome:
* Valine/isoleucine biosynthesis, pyruvate => valine / 2-oxobutanoate => isoleucine (M00019)
* Isoleucine biosynthesis, threonine => 2-oxobutanoate => isoleucine (M00570)
